Chromatin organisation > post-translational histone modification > histone deacetylation > HD1 histone deacetylase family > class-I histone deacetylase activities > SNL-HDA19 histone deacetylase complex > associated component SAP18
Zea mays, MapMan bin assignment (PLAZA 5.0)

Identifier: 12.3.2.1.1.2.3
Parent bin: Chromatin organisation > post-translational histone modification > histone deacetylation > HD1 histone deacetylase family > class-I histone deacetylase activities > SNL-HDA19 histone deacetylase complex

Genes assigned to this bin (3):
- Zm00001eb230390
- LOC100194333 (histone deacetylase complex subunit SAP18)
- LOC100381502 (histone deacetylase complex subunit SAP18)
